Phosphonate and phosphinate metabolism - Roseibium algicola
KEGG pathway lagg00440
Organism: Roseibium algicola (Prokaryotes > Bacteria > Alphaproteobacteria > Roseibium)
Derived from the reference map by orthology, which does not show that the pathway is active here.
Class: Metabolism > Metabolism of other amino acids

Reactions
* Phosphonoacetaldehyde => Acetaldehyde. Phosphonoacetaldehyde + H2O <=> Acetaldehyde + Orthophosphate (R00747, EC 3.11.1.1). Catalysed by phosphonoacetaldehyde hydrolase: B0E33_24305.
* Methylphosphonate => alpha-D-Ribose 1-methylphosphonate 5-triphosphate. ATP + Methylphosphonate <=> alpha-D-Ribose 1-methylphosphonate 5-triphosphate + Adenine (R10185, EC 2.7.8.37). Catalysed by alpha-D-ribose 1-methylphosphonate 5-triphosphate synthase subunit PhnL: B0E33_13250; alpha-D-ribose 1-methylphosphonate 5-triphosphate synthase subunit PhnI: B0E33_13270; alpha-D-ribose 1-methylphosphonate 5-triphosphate synthase subunit PhnH: B0E33_13275; alpha-D-ribose 1-methylphosphonate 5-triphosphate synthase subunit PhnG: B0E33_13280.
* alpha-D-Ribose 1-methylphosphonate 5-triphosphate => alpha-D-Ribose 1-methylphosphonate 5-phosphate. alpha-D-Ribose 1-methylphosphonate 5-triphosphate + H2O <=> alpha-D-Ribose 1-methylphosphonate 5-phosphate + Diphosphate (R10186, EC 3.6.1.63). Catalysed by alpha-D-ribose 1-methylphosphonate 5-triphosphate diphosphatase: B0E33_13240, B0E33_23990.
* alpha-D-Ribose 1-methylphosphonate 5-phosphate => Methane + alpha-D-Ribose 1,2-cyclic phosphate 5-phosphate. alpha-D-Ribose 1-methylphosphonate 5-phosphate + S-Adenosyl-L-methionine + Reduced acceptor <=> alpha-D-Ribose 1,2-cyclic phosphate 5-phosphate + Methane + L-Methionine + 5'-Deoxyadenosine + Acceptor (R10204, EC 4.7.1.1). Catalysed by alpha-D-ribose 1-methylphosphonate 5-phosphate C-P lyase: B0E33_13260.
* alpha-D-Ribose 1,2-cyclic phosphate 5-phosphate => D-Ribose 1,5-bisphosphate. alpha-D-Ribose 1,2-cyclic phosphate 5-phosphate + H2O <=> D-Ribose 1,5-bisphosphate (R10205, EC 3.1.4.55). Catalysed by phosphoribosyl 1,2-cyclic phosphate phosphodiesterase: B0E33_26375.
* N-Monomethyl-2-aminoethylphosphonate => Phosphonoacetaldehyde. N-Monomethyl-2-aminoethylphosphonate + Oxygen + H2O <=> Phosphonoacetaldehyde + Methylamine + Hydrogen peroxide (R13384, EC 1.5.3.27). Catalysed by 2-(methylaminoethyl)phosphonate oxidase: B0E33_24310.
* 2-Aminoethylphosphonate => Phosphonoacetaldehyde. 2-Aminoethylphosphonate + Oxygen + H2O <=> Phosphonoacetaldehyde + Ammonia + Hydrogen peroxide (R13389, EC 1.5.3.27). Catalysed by 2-(methylaminoethyl)phosphonate oxidase: B0E33_24310.
